Cadherin signaling - Drosophila virilis
KEGG pathway dvi04519
Organism: Drosophila virilis (Eukaryotes > Animals > Insects > Diptera)
Genes are placed on KEGG's reference pathway by orthology. The organism may not use every step.

Interactions and regulation (reference wiring, genes placed by orthology):
- Key: -> activation, -| inhibition, => induced expression, =| repressed expression, --- binding, -+- dissociation, ..> indirect effect, -/- lost interaction, ... state change.
- the complex of Abi + HSPC300 + Hem + Cyfip -> Arpc5 group (Arpc5, Arpc4, Arpc3B, Arpc1, Arp3, Arp2, Arpc2, 116650351 [ARPC3], 6632769 [ARPC3])
- Arpc5 group -> Act57B group (Act57B, Act79B, Act88F, Act87E, Act42A, Act5C)
- wg group (wg, Wnt5, Wnt6, Wnt2, wntD, Wnt10) -> the complex of arr + fz/fz4/6623963 [FZD5_8]
- the complex of arr + fz/fz4/6623963 [FZD5_8] -> dsh
- dsh -| the complex of gskt/sgg + Axn + Apc/Apc2
- p120ctn -> Vav
- p120ctn -| Rho1/6626322 [RHOA]
- Vav -> Cdc42; Rac1 group (Rac1, Rac2, RhoL, Mtl)
- Rho1/6626322 [RHOA] -> Rok
- Rok -> IKKbeta (indirect effect)
- IKKbeta -> cact (phosphorylation)
- cact -+- Rel
- arm -> arm (indirect effect)
- arm -+- alpha-Cat
- arm -> the complex of pan + nej
- alpha-Cat -| IKKbeta
- gskt/sgg -| arm (phosphorylation)
- Axn -> the complex of gskt/sgg + Apc/Apc2 + 6625933 [CSNK1A]/6634791 [CSNK1A]/6634792 [CSNK1A]
- p120ctn -> RhoGAPp190
- RhoGAPp190 -| Rho1/6626322 [RHOA]
- arm --- alpha-Cat
- alpha-Cat --- jub; Act57B group; cno group (cno, pyd, Vinc, Actn)
- alpha-Cat -> the complex of kibra + Mer
- jub -> the complex of sd + yki (indirect effect)
- jub -| the complex of wts + mats
- the complex of wts + mats -| the complex of sd + yki (phosphorylation)
- cno group --- Act57B group
- kibra -> the complex of wts + mats
- Mer -> hpo
- hpo -> wts (phosphorylation)
- Tao -> lic (phosphorylation)
- lic -> p38b/6635151 [P38] (phosphorylation)
- p38b/6635151 [P38] -> Tao
- Egfr -> Ras64B/Ras85D (indirect effect)
- Dsor1 -> rl (phosphorylation)
- the complex of Abi + HSPC300 + Hem + Cyfip -> Arpc5 group
- Act57B group -> Grd group (Grd, Rdl, Lcch3, 6631477 [GABRA]) (indirect effect)
- Sur-8 -> Ras64B/Ras85D
- Cad99C --- the complex of Tmhs/6626600 [LHFPL] + 6628836 [TMIE] + Tmc
- Sans --- Myo61F group (Myo61F, Myo31DF, Myo95E, ck, Myo28B1)
- wg group -> the complex of arr + fz/fz4/6623963 [FZD5_8]
- the complex of arr + fz/fz4/6623963 [FZD5_8] -> arm (indirect effect)
- arm -> the complex of pan + nej
- ds --- ft
- ft --- Gug
- stan --- the complex of stan + Vang
- kug --- Gug; Abi group (Abi, Hem, Cyfip, HSPC300)
- Vang -> pk
- Wnt5 -> the complex of stan + fz/fz4/6623963 [FZD5_8]
- the complex of stan + fz/fz4/6623963 [FZD5_8] -> the complex of dsh + dgo
- the complex of dsh + dgo -> DAAM
- the complex of dsh + dgo -> Rac1 group (indirect effect)
- DAAM -+- Rho1/6626322 [RHOA]
- Rho1/6626322 [RHOA] -> bsk (indirect effect)
- Rac1 group -> bsk (indirect effect)

Genes:
- p120ctn (26531806): catenin delta-2 [K23491]
- Vav (6631616): protein vav isoform X2 [K05730]
- Cdc42 (6634824): cdc42 homolog isoform X2 [K04393]
- Rac1 (6622165): ras-related protein Rac1 [K04392]
- Rac2 (6622534): ras-related protein Rac2 [K04392]
- RhoL (6629803): ras-like GTP-binding protein RhoL [K04392]
- Mtl (6632302): ras-related C3 botulinum toxin substrate 1 [K04392]
- 6626322: ras-like GTP-binding protein Rho1 isoform X1 [K04513]
- Rho1 (6626720): ras-like GTP-binding protein Rho1 [K04513]
- Rok (6634403): rho-associated protein kinase 2 isoform X2 [K04514; EC 2.7.11.39]
- arm (6631500): armadillo segment polarity protein isoform X1 [K02105]
- Wnt5 (6625997): protein Wnt-5 [K00444]
- Wnt6 (6628631): protein Wnt-6 [K00445]
- Wnt2 (6636452): protein Wnt-2 isoform X1 [K00572]
- wntD (6632420): wnt inhibitor of Dorsal protein [K00714]
- Wnt10 (6628630): LOW QUALITY PROTEIN: protein Wnt-10b [K01357]
- wg (6628632): protein wingless [K03209]
- fz4 (6633528): frizzled-4 [K02354]
- 6623963: frizzled-2 [K02375]
- fz (6624400): frizzled [K02432]
- fz3 (6631448): frizzled-3 [K04690]
- arr (6635341): low-density lipoprotein receptor-related protein 6 [K03068]
- dsh (6635449): segment polarity protein dishevelled [K02353]
- gskt (6631043): glycogen synthase kinase-3 [K03083; EC 2.7.11.26]
- sgg (6632206): protein kinase shaggy isoform X5 [K03083; EC 2.7.11.26]
- Axn (6633016): axin isoform X1 [K02157]
- Apc (6629691): adenomatous polyposis coli protein [K02085]
- Apc2 (6635146): adenomatous polyposis coli protein [K02085]
- pan (6636240): protein pangolin, isoforms A/H/I/S isoform X6 [K04491]
- nej (6632145): histone acetyltransferase p300 isoform X1 [K04498; EC 2.3.1.48]
- alpha-Cat (6635263): catenin alpha [K05691]
- IKKbeta (6631291): inhibitor of nuclear factor kappa-B kinase subunit beta [K07209; EC 2.7.11.10]
- cact (6627730): NF-kappa-B inhibitor cactus isoform X1 [K04734]
- Rel (6629859): nuclear factor NF-kappa-B p110 subunit [K02580]
- kibra (6633021): protein kibra [K16685]
- Mer (6634822): moesin/ezrin/radixin homolog 2 [K16684]
- mats (6630565): MOB kinase activator-like 1 [K06685]
- wts (6629475): serine/threonine-protein kinase Warts [K08791; EC 2.7.11.1]
- hpo (6626045): serine/threonine-protein kinase hippo [K04412]
- yki (6625794): transcriptional coactivator yorkie isoform X1 [K16687]
- sd (6632155): protein scalloped isoform X5 [K09448]
- jub (6631544): LIM domain-containing protein jub isoform X4 [K16682]
- Act57B (116650918): actin-57B [K05692]
- Act79B (6623693): actin, larval muscle [K05692]
- Act88F (6631018): actin, indirect flight muscle [K05692]
- Act87E (6633127): actin-87E [K05692]
- Act42A (6635861): actin-42A [K05692]
- Act5C (6636049): actin-5C [K05692]
- cno (6633102): afadin isoform X1 [K05702]
- pyd (6629352): tight junction protein ZO-1 isoform X4 [K05701]
- Vinc (6633399): vinculin isoform X1 [K05700]
- Actn (6633531): alpha-actinin, sarcomeric isoform X1 [K05699]
- RhoGAPp190 (6634549): rho GTPase-activating protein 190 isoform X3 [K05732]
- Egfr (6627038): epidermal growth factor receptor isoform X1 [K04361; EC 2.7.10.1]
- Cad96Ca (6629492): tyrosine kinase receptor Cad96Ca isoform X2 [K04362; EC 2.7.10.1]
- Ras85D (6629799): ras-like protein 1 [K07827]
- Ras64B (6624165): ras-like protein 2 [K07830]
- Dsor1 (6631656): dual specificity mitogen-activated protein kinase kinase dSOR1 isoform X1 [K04368; EC 2.7.12.2]
- rl (6629054): mitogen-activated protein kinase ERK-A [K04371; EC 2.7.11.24]
- Sur-8 (6630693): leucine-rich repeat protein soc-2 homolog [K19613]
- 14-3-3zeta (6626497): 14-3-3 protein zeta isoform X1 [K16197]
- 14-3-3epsilon (6630364): 14-3-3 protein epsilon [K06630]
- Hem (6622450): membrane-associated protein Hem [K05750]
- Abi (6630005): abl interactor 2 isoform X2 [K05751]
- Cyfip (6634884): cytoplasmic FMR1-interacting protein [K05749]
- HSPC300 (6625740): probable protein BRICK1-B [K05752]
- Arp2 (6632140): actin-related protein 2 isoform X2 [K17260]
- Arp3 (6624344): actin-related protein 3 [K18584]
- Arpc1 (6634340): actin-related protein 2/3 complex subunit 1A-B [K05757]
- Arpc2 (6628837): actin-related protein 2/3 complex subunit 2 [K05758]
- 116650351: actin-related protein 2/3 complex subunit 3 [K05756]
- Arpc3B (6632107): actin-related protein 2/3 complex subunit 3 [K05756]
- 6632769: actin-related protein 2/3 complex subunit 3-like [K05756]
- Arpc4 (6626773): actin-related protein 2/3 complex subunit 4 [K05755]
- Arpc5 (6628890): actin-related protein 2/3 complex subunit 5 [K05754]
- Fak (6626795): focal adhesion kinase 1 isoform X1 [K05725; EC 2.7.10.2]
- 6625933: casein kinase I [K08957; EC 2.7.11.1]
- 6634791: casein kinase I [K08957; EC 2.7.11.1]
- 6634792: casein kinase I [K08957; EC 2.7.11.1]
- Kul (6632222): uncharacterized protein Kul isoform X1 [K06704; EC 3.4.24.81]
- kuz (6634065): disintegrin and metalloproteinase domain-containing protein 10 isoform X2 [K06704; EC 3.4.24.81]
- Psn (6624427): presenilin homolog isoform X1 [K04505; EC 3.4.23.-]
- pen-2 (6625351): gamma-secretase subunit pen-2 [K06170]
- Nct (6629271): nicastrin isoform X2 [K06171]
- aph-1 (6628989): gamma-secretase subunit Aph-1 [K06172]
- Pp1-13C (26531416): serine/threonine-protein phosphatase alpha-3 isoform [K06269; EC 3.1.3.16]
- 6624373: uncharacterized protein [K06269; EC 3.1.3.16]
- PpY-55A (6625029): serine/threonine-protein phosphatase PP-Y [K06269; EC 3.1.3.16]
- 6627019: serine/threonine-protein phosphatase alpha-2 isoform [K06269; EC 3.1.3.16]
- Pp1alpha-96A (6629522): serine/threonine-protein phosphatase alpha-1 isoform [K06269; EC 3.1.3.16]
- Pp1-87B (6629847): serine/threonine-protein phosphatase alpha-2 isoform [K06269; EC 3.1.3.16]
- flw (6636003): serine/threonine-protein phosphatase beta isoform isoform X1 [K06269; EC 3.1.3.16]
- Drl-2 (6626261): tyrosine-protein kinase Dnt [K05128; EC 2.7.10.1]
- drl (6633915): tyrosine-protein kinase Drl [K05128; EC 2.7.10.1]
- dnt (6633920): tyrosine-protein kinase Dnt [K05128; EC 2.7.10.1]
- Tao (6633400): serine/threonine-protein kinase Tao isoform X1 [K04429; EC 2.7.11.1]
- lic (6633830): dual specificity mitogen-activated protein kinase kinase 6 [K04432; EC 2.7.12.2]
- p38b (6634317): mitogen-activated protein kinase p38b [K04441; EC 2.7.11.24]
- 6635151: mitogen-activated protein kinase p38a [K04441; EC 2.7.11.24]
- Grd (6622285): gamma-aminobutyric acid receptor alpha-like [K05175]
- 6631477: gamma-aminobutyric acid receptor subunit alpha-2 [K05175]
- Rdl (6623485): gamma-aminobutyric acid receptor subunit beta isoform X5 [K05181]
- Lcch3 (6631476): gamma-aminobutyric acid receptor subunit beta-like [K05181]
- Cad99C (6630989): cadherin-99C [K16500]
- Sans (6626191): pre-mRNA splicing regulator USH1G [K21878]
- ck (6628515): myosin-VIIa [K10359]
- Myo28B1 (6635620): myosin-VIIa [K10359]
- Myo61F (6622706): unconventional myosin IC isoform X1 [K10356]
- Myo31DF (6627978): unconventional myosin ID isoform X1 [K10356]
- Myo95E (6635149): unconventional myosin-Ia isoform X2 [K10356]
- Tmhs (6624567): LHFPL tetraspan subfamily member 3 protein [K23893]
- 6626600: LHFPL tetraspan subfamily member 2a protein [K23893]
- 6628836: transmembrane inner ear expressed protein [K23907]
- Tmc (6623193): transmembrane channel-like protein [K21988]
- ds (6628308): protein dachsous [K16507]
- ft (6635660): cadherin-related tumor suppressor [K16669]
- Gug (6623184): arginine-glutamic acid dipeptide repeats protein isoform X1 [K05628]
- kug (6622749): fat-like cadherin-related tumor suppressor homolog isoform X2 [K16506]
- stan (6626522): protocadherin-like wing polarity protein stan isoform X1 [K04600]
- Vang (6635795): vang-like protein 1 [K04510]
- pk (6636513): protein prickle isoform X3 [K04511]
- dgo (6626407): uncharacterized protein dgo [K21435]
- DAAM (6634834): disheveled-associated activator of morphogenesis 1 [K04512]
- bsk (6627383): stress-activated protein kinase JNK [K04440; EC 2.7.11.24]
